Organism: Rattus norvegicus (translated from human by orthology)

Regulation collected from pathway and interaction resources:
1. Phosphorylation at Ser80 by Chek1 [HPRD, PhosphoSite, phosphoELM]

Target: Ddx24
Identifier: Q6VEU8